One subsystem of 1796606.3 (emmamglass/ProbioticsAndWomensHealth), a genome-scale metabolic model of Cupriavidus nantongensis: 21 reactions and 31 genes.
The model file names no subsystems; reactions are grouped by the subsystem or pathway that their identifiers have in BiGG, VMH, KEGG or MetaCyc, so a group may be only a fragment of its pathway.
Gene identifiers with a prefix, such as cti:RALTA_B2189, appear to be sequence matches in KEGG and can belong to other species.

reaction | equation | compartment | EC | gene rule | PMID
Trichloroethanol:NAD+ oxidoreductase | Chloral hydrate + NADH + H+ <=> Trichloroethanol + H2O + NAD | cytosol | 1.1.1.1 | cti:RALTA_B2189 or cbw:RR42_s3388 or cti:RALTA_B1113 or acac:EYQ97_13520 or ppul:RO07_19970 or rpe:RPE_2019 or pact:CA264_20025 or efi:OG1RF_10106 or bxe:Bxe_B2518 | -
glutathione-S-transferase | 2,3-Epoxyaflatoxin B1 + GSH <=> Aflatoxin B1exo-8,9-epoxide-GSH | cytosol | 2.5.1.18 | cthe:Chro_0852 or ccup:BKK81_23820 or abs:AZOBR_p1130155 or cti:RALTA_A1088 or bbt:BBta_6889 or hsi:BOX17_13615 or sok:D0B54_16535 or cti:RALTA_A0119 or cti:RALTA_A1551 or cti:RALTA_B2240 or mrm:A7982_02346 or cti:RALTA_B0434 or cti:RALTA_B0602 or cnc:CNE_BB2p02330 or lmb:C9I47_1837 or scu:SCE1572_01040 or cti:RALTA_A2154 or cti:RALTA_A0196 or sjp:SJA_C1-19860 or vgo:GJW-30_1_04069 or reh:H16_A3125 | -
1,1-Dichloroethylene-Epoxide:Glutathione S-(Chloroepoxyethyl)Transferase [2-(S-Glutathionyl)Acetyl-Chloride-Forming] | 2,2-Dichlorooxirane + GSH <=> 2-(S-Glutathionyl)acetyl chloride + H+ + Cl- | cytosol | 2.5.1.18 | cthe:Chro_0852 or ccup:BKK81_23820 or abs:AZOBR_p1130155 or cti:RALTA_A1088 or bbt:BBta_6889 or hsi:BOX17_13615 or sok:D0B54_16535 or cti:RALTA_A0119 or cti:RALTA_A1551 or cti:RALTA_B2240 or mrm:A7982_02346 or cti:RALTA_B0434 or cti:RALTA_B0602 or cnc:CNE_BB2p02330 or lmb:C9I47_1837 or scu:SCE1572_01040 or cti:RALTA_A2154 or cti:RALTA_A0196 or sjp:SJA_C1-19860 or vgo:GJW-30_1_04069 or reh:H16_A3125 | -
Trichloroethene:Glutathione S-(1,2-Dichlorovinyl)Transferase | TCE + GSH <=> DCVG + H+ + Cl- | cytosol | 2.5.1.18 | cthe:Chro_0852 or ccup:BKK81_23820 or abs:AZOBR_p1130155 or cti:RALTA_A1088 or bbt:BBta_6889 or hsi:BOX17_13615 or sok:D0B54_16535 or cti:RALTA_A0119 or cti:RALTA_A1551 or cti:RALTA_B2240 or mrm:A7982_02346 or cti:RALTA_B0434 or cti:RALTA_B0602 or cnc:CNE_BB2p02330 or lmb:C9I47_1837 or scu:SCE1572_01040 or cti:RALTA_A2154 or cti:RALTA_A0196 or sjp:SJA_C1-19860 or vgo:GJW-30_1_04069 or reh:H16_A3125 | -
2-(S-Glutathionyl)Acetyl-Chloride:Glutathione 2-(S-Glutathionyl)Acetyltransferase | GSH + 2-(S-Glutathionyl)acetyl chloride <=> 2-(S-Glutathionyl)acetyl glutathione + H+ + Cl- | cytosol | 2.5.1.18 | cthe:Chro_0852 or ccup:BKK81_23820 or abs:AZOBR_p1130155 or cti:RALTA_A1088 or bbt:BBta_6889 or hsi:BOX17_13615 or sok:D0B54_16535 or cti:RALTA_A0119 or cti:RALTA_A1551 or cti:RALTA_B2240 or mrm:A7982_02346 or cti:RALTA_B0434 or cti:RALTA_B0602 or cnc:CNE_BB2p02330 or lmb:C9I47_1837 or scu:SCE1572_01040 or cti:RALTA_A2154 or cti:RALTA_A0196 or sjp:SJA_C1-19860 or vgo:GJW-30_1_04069 or reh:H16_A3125 | -
Chloroacetyl-Chloride:Glutathione S-Chloroacetyltransferase | Chloroacetyl chloride + GSH <=> S-(2-Chloroacetyl)glutathione + H+ + Cl- | cytosol | 2.5.1.18 | cthe:Chro_0852 or ccup:BKK81_23820 or abs:AZOBR_p1130155 or cti:RALTA_A1088 or bbt:BBta_6889 or hsi:BOX17_13615 or sok:D0B54_16535 or cti:RALTA_A0119 or cti:RALTA_A1551 or cti:RALTA_B2240 or mrm:A7982_02346 or cti:RALTA_B0434 or cti:RALTA_B0602 or cnc:CNE_BB2p02330 or lmb:C9I47_1837 or scu:SCE1572_01040 or cti:RALTA_A2154 or cti:RALTA_A0196 or sjp:SJA_C1-19860 or vgo:GJW-30_1_04069 or reh:H16_A3125 | -
1-Nitro-5-Hydroxy-6-Glutathionyl-5,6-Dihydronaphthalene Glutathione-Lyase (Epoxide-Forming) | 1-Nitronaphthalene-5,6-oxide + GSH <=> 1-Nitro-5-hydroxy-6-glutathionyl-5,6-dihydronaphthalene | cytosol | 2.5.1.18 | cthe:Chro_0852 or ccup:BKK81_23820 or abs:AZOBR_p1130155 or cti:RALTA_A1088 or bbt:BBta_6889 or hsi:BOX17_13615 or sok:D0B54_16535 or cti:RALTA_A0119 or cti:RALTA_A1551 or cti:RALTA_B2240 or mrm:A7982_02346 or cti:RALTA_B0434 or cti:RALTA_B0602 or cnc:CNE_BB2p02330 or lmb:C9I47_1837 or scu:SCE1572_01040 or cti:RALTA_A2154 or cti:RALTA_A0196 or sjp:SJA_C1-19860 or vgo:GJW-30_1_04069 or reh:H16_A3125 | -
1-Nitro-7-Hydroxy-8-Glutathionyl-7,8-Dihydronaphthalene Glutathione-Lyase (Epoxide-Forming) | 1-Nitronaphthalene-7,8-oxide + GSH <=> 1-Nitro-7-hydroxy-8-glutathionyl-7,8-dihydronaphthalene | cytosol | 2.5.1.18 | cthe:Chro_0852 or ccup:BKK81_23820 or abs:AZOBR_p1130155 or cti:RALTA_A1088 or bbt:BBta_6889 or hsi:BOX17_13615 or sok:D0B54_16535 or cti:RALTA_A0119 or cti:RALTA_A1551 or cti:RALTA_B2240 or mrm:A7982_02346 or cti:RALTA_B0434 or cti:RALTA_B0602 or cnc:CNE_BB2p02330 or lmb:C9I47_1837 or scu:SCE1572_01040 or cti:RALTA_A2154 or cti:RALTA_A0196 or sjp:SJA_C1-19860 or vgo:GJW-30_1_04069 or reh:H16_A3125 | -
2,3-Dihydro-2-S-Glutathionyl-3-Hydroxy Bromobenzene Glutathione-Lyase (Epoxide-Forming) | Bromobenzene-2,3-oxide + GSH <=> 2,3-Dihydro-2-S-glutathionyl-3-hydroxy bromobenzene | cytosol | 2.5.1.18 | cthe:Chro_0852 or ccup:BKK81_23820 or abs:AZOBR_p1130155 or cti:RALTA_A1088 or bbt:BBta_6889 or hsi:BOX17_13615 or sok:D0B54_16535 or cti:RALTA_A0119 or cti:RALTA_A1551 or cti:RALTA_B2240 or mrm:A7982_02346 or cti:RALTA_B0434 or cti:RALTA_B0602 or cnc:CNE_BB2p02330 or lmb:C9I47_1837 or scu:SCE1572_01040 or cti:RALTA_A2154 or cti:RALTA_A0196 or sjp:SJA_C1-19860 or vgo:GJW-30_1_04069 or reh:H16_A3125 | -
7,8-dihydro-7-hydroxy-8-S-glutathionyl-benzo[a]pyrene hydrolase | Benzo[a]pyrene-cis-7,8-dihydrodiol + GSH <=> 7,8-Dihydro-7-hydroxy-8-S-glutathionyl-benzo[a]pyrene + H2O | cytosol | 2.5.1.18 | cthe:Chro_0852 or ccup:BKK81_23820 or abs:AZOBR_p1130155 or cti:RALTA_A1088 or bbt:BBta_6889 or hsi:BOX17_13615 or sok:D0B54_16535 or cti:RALTA_A0119 or cti:RALTA_A1551 or cti:RALTA_B2240 or mrm:A7982_02346 or cti:RALTA_B0434 or cti:RALTA_B0602 or cnc:CNE_BB2p02330 or lmb:C9I47_1837 or scu:SCE1572_01040 or cti:RALTA_A2154 or cti:RALTA_A0196 or sjp:SJA_C1-19860 or vgo:GJW-30_1_04069 or reh:H16_A3125 | -
(1S)-Hydroxy-(2S)-Glutathionyl-1,2-Dihydronaphthalene Glutathione-Lyase (Epoxide-Forming) | (1S,2R)-Naphthalene epoxide + GSH <=> (1S)-Hydroxy-(2S)-glutathionyl-1,2-dihydronaphthalene | cytosol | 2.5.1.18 | cthe:Chro_0852 or ccup:BKK81_23820 or abs:AZOBR_p1130155 or cti:RALTA_A1088 or bbt:BBta_6889 or hsi:BOX17_13615 or sok:D0B54_16535 or cti:RALTA_A0119 or cti:RALTA_A1551 or cti:RALTA_B2240 or mrm:A7982_02346 or cti:RALTA_B0434 or cti:RALTA_B0602 or cnc:CNE_BB2p02330 or lmb:C9I47_1837 or scu:SCE1572_01040 or cti:RALTA_A2154 or cti:RALTA_A0196 or sjp:SJA_C1-19860 or vgo:GJW-30_1_04069 or reh:H16_A3125 | -
S-(2,2-Dichloro-1-Hydroxy)Ethyl-Glutathione 2,2-Dichloroacetaldehyde-Lyase (Glutathione-Forming) | 2,2-Dichloroacetaldehyde + GSH <=> S-(2,2-Dichloro-1-hydroxy)ethyl glutathione | cytosol | 2.5.1.18 | cthe:Chro_0852 or ccup:BKK81_23820 or abs:AZOBR_p1130155 or cti:RALTA_A1088 or bbt:BBta_6889 or hsi:BOX17_13615 or sok:D0B54_16535 or cti:RALTA_A0119 or cti:RALTA_A1551 or cti:RALTA_B2240 or mrm:A7982_02346 or cti:RALTA_B0434 or cti:RALTA_B0602 or cnc:CNE_BB2p02330 or lmb:C9I47_1837 or scu:SCE1572_01040 or cti:RALTA_A2154 or cti:RALTA_A0196 or sjp:SJA_C1-19860 or vgo:GJW-30_1_04069 or reh:H16_A3125 | -
4,5-Dihydro-4-Hydroxy-5-S-Glutathionyl-Benzo[A]Pyrene Glutathione-Lyase (Epoxide-Forming) | Benzo[a]pyrene-4,5-oxide + GSH <=> 4,5-Dihydro-4-hydroxy-5-S-glutathionyl-benzo[a]pyrene | cytosol | 2.5.1.18 | cthe:Chro_0852 or ccup:BKK81_23820 or abs:AZOBR_p1130155 or cti:RALTA_A1088 or bbt:BBta_6889 or hsi:BOX17_13615 or sok:D0B54_16535 or cti:RALTA_A0119 or cti:RALTA_A1551 or cti:RALTA_B2240 or mrm:A7982_02346 or cti:RALTA_B0434 or cti:RALTA_B0602 or cnc:CNE_BB2p02330 or lmb:C9I47_1837 or scu:SCE1572_01040 or cti:RALTA_A2154 or cti:RALTA_A0196 or sjp:SJA_C1-19860 or vgo:GJW-30_1_04069 or reh:H16_A3125 | -
2-Bromoacetaldehyde:Glutathione S-(Formylmethyl)Transferase | 2-Bromoacetaldehyde + GSH <=> S-(Formylmethyl)glutathione + H+ + HBr | cytosol | 2.5.1.18 | cthe:Chro_0852 or ccup:BKK81_23820 or abs:AZOBR_p1130155 or cti:RALTA_A1088 or bbt:BBta_6889 or hsi:BOX17_13615 or sok:D0B54_16535 or cti:RALTA_A0119 or cti:RALTA_A1551 or cti:RALTA_B2240 or mrm:A7982_02346 or cti:RALTA_B0434 or cti:RALTA_B0602 or cnc:CNE_BB2p02330 or lmb:C9I47_1837 or scu:SCE1572_01040 or cti:RALTA_A2154 or cti:RALTA_A0196 or sjp:SJA_C1-19860 or vgo:GJW-30_1_04069 or reh:H16_A3125 | -
1,2-Dibromoethane:Glutathione Ethylenetransferase | 1,2-Dibromoethane + GSH <=> Glutathione episulfonium ion + H+ + 2 HBr | cytosol | 2.5.1.18 | cthe:Chro_0852 or ccup:BKK81_23820 or abs:AZOBR_p1130155 or cti:RALTA_A1088 or bbt:BBta_6889 or hsi:BOX17_13615 or sok:D0B54_16535 or cti:RALTA_A0119 or cti:RALTA_A1551 or cti:RALTA_B2240 or mrm:A7982_02346 or cti:RALTA_B0434 or cti:RALTA_B0602 or cnc:CNE_BB2p02330 or lmb:C9I47_1837 or scu:SCE1572_01040 or cti:RALTA_A2154 or cti:RALTA_A0196 or sjp:SJA_C1-19860 or vgo:GJW-30_1_04069 or reh:H16_A3125 | -
(1R)-Glutathionyl-(2R)-Hydroxy-1,2-Dihydronaphthalene Glutathione-Lyase (Epoxide-Forming) | GSH + (1S,2R)-Naphthalene epoxide <=> (1R)-Glutathionyl-(2R)-hydroxy-1,2-dihydronaphthalene | cytosol | 2.5.1.18 | cthe:Chro_0852 or ccup:BKK81_23820 or abs:AZOBR_p1130155 or cti:RALTA_A1088 or bbt:BBta_6889 or hsi:BOX17_13615 or sok:D0B54_16535 or cti:RALTA_A0119 or cti:RALTA_A1551 or cti:RALTA_B2240 or mrm:A7982_02346 or cti:RALTA_B0434 or cti:RALTA_B0602 or cnc:CNE_BB2p02330 or lmb:C9I47_1837 or scu:SCE1572_01040 or cti:RALTA_A2154 or cti:RALTA_A0196 or sjp:SJA_C1-19860 or vgo:GJW-30_1_04069 or reh:H16_A3125 | -
3,4-Dihydro-3-Hydroxy-4-S-Glutathionyl Bromobenzene Glutathione-Lyase (Epoxide-Forming) | Bromobenzene-3,4-oxide + GSH <=> 3,4-Dihydro-3-hydroxy-4-S-glutathionyl bromobenzene | cytosol | 2.5.1.18 | cthe:Chro_0852 or ccup:BKK81_23820 or abs:AZOBR_p1130155 or cti:RALTA_A1088 or bbt:BBta_6889 or hsi:BOX17_13615 or sok:D0B54_16535 or cti:RALTA_A0119 or cti:RALTA_A1551 or cti:RALTA_B2240 or mrm:A7982_02346 or cti:RALTA_B0434 or cti:RALTA_B0602 or cnc:CNE_BB2p02330 or lmb:C9I47_1837 or scu:SCE1572_01040 or cti:RALTA_A2154 or cti:RALTA_A0196 or sjp:SJA_C1-19860 or vgo:GJW-30_1_04069 or reh:H16_A3125 | -
1-Nitro-5-Glutathionyl-6-Hydroxy-5,6-Dihydronaphthalene Glutathione-Lyase (Epoxide-Forming) | GSH + 1-Nitronaphthalene-5,6-oxide <=> 1-Nitro-5-glutathionyl-6-hydroxy-5,6-dihydronaphthalene | cytosol | 2.5.1.18 | cthe:Chro_0852 or ccup:BKK81_23820 or abs:AZOBR_p1130155 or cti:RALTA_A1088 or bbt:BBta_6889 or hsi:BOX17_13615 or sok:D0B54_16535 or cti:RALTA_A0119 or cti:RALTA_A1551 or cti:RALTA_B2240 or mrm:A7982_02346 or cti:RALTA_B0434 or cti:RALTA_B0602 or cnc:CNE_BB2p02330 or lmb:C9I47_1837 or scu:SCE1572_01040 or cti:RALTA_A2154 or cti:RALTA_A0196 or sjp:SJA_C1-19860 or vgo:GJW-30_1_04069 or reh:H16_A3125 | -
(1R)-Hydroxy-(2R)-Glutathionyl-1,2-Dihydronaphthalene Glutathione-Lyase (Epoxide-Forming) | (1R,2S)-Naphthalene epoxide + GSH <=> (1R)-Hydroxy-(2R)-glutathionyl-1,2-dihydronaphthalene | cytosol | 2.5.1.18 | cthe:Chro_0852 or ccup:BKK81_23820 or abs:AZOBR_p1130155 or cti:RALTA_A1088 or bbt:BBta_6889 or hsi:BOX17_13615 or sok:D0B54_16535 or cti:RALTA_A0119 or cti:RALTA_A1551 or cti:RALTA_B2240 or mrm:A7982_02346 or cti:RALTA_B0434 or cti:RALTA_B0602 or cnc:CNE_BB2p02330 or lmb:C9I47_1837 or scu:SCE1572_01040 or cti:RALTA_A2154 or cti:RALTA_A0196 or sjp:SJA_C1-19860 or vgo:GJW-30_1_04069 or reh:H16_A3125 | -
1-Nitro-7-Glutathionyl-8-Hydroxy-7,8-Dihydronaphthalene Glutathione-Lyase (Epoxide-Forming) | GSH + 1-Nitronaphthalene-7,8-oxide <=> 1-Nitro-7-glutathionyl-8-hydroxy-7,8-dihydronaphthalene | cytosol | 2.5.1.18 | cthe:Chro_0852 or ccup:BKK81_23820 or abs:AZOBR_p1130155 or cti:RALTA_A1088 or bbt:BBta_6889 or hsi:BOX17_13615 or sok:D0B54_16535 or cti:RALTA_A0119 or cti:RALTA_A1551 or cti:RALTA_B2240 or mrm:A7982_02346 or cti:RALTA_B0434 or cti:RALTA_B0602 or cnc:CNE_BB2p02330 or lmb:C9I47_1837 or scu:SCE1572_01040 or cti:RALTA_A2154 or cti:RALTA_A0196 or sjp:SJA_C1-19860 or vgo:GJW-30_1_04069 or reh:H16_A3125 | -
carbonyl reductase | NNK (carcinogen) + NADPH + H+ <=> 4-(Methylnitrosamino)-1-(3-pyridyl)-1-butanol + NADP | cytosol | 1.1.1.146, 1.1.1.184, 1.3.1.20 | samy:DB32_006871 | -

Genes: cti:RALTA_B2189, cbw:RR42_s3388, cti:RALTA_B1113, acac:EYQ97_13520, ppul:RO07_19970, rpe:RPE_2019, pact:CA264_20025, efi:OG1RF_10106, bxe:Bxe_B2518, cthe:Chro_0852, ccup:BKK81_23820, abs:AZOBR_p1130155, cti:RALTA_A1088, bbt:BBta_6889, hsi:BOX17_13615, sok:D0B54_16535, cti:RALTA_A0119, cti:RALTA_A1551, cti:RALTA_B2240, mrm:A7982_02346, cti:RALTA_B0434, cti:RALTA_B0602, cnc:CNE_BB2p02330, lmb:C9I47_1837, scu:SCE1572_01040, cti:RALTA_A2154, cti:RALTA_A0196, sjp:SJA_C1-19860, vgo:GJW-30_1_04069, reh:H16_A3125, samy:DB32_006871

Subsystem: Metabolism of xenobiotics by cytochrome P450